A KEGG organism pathway
Organism: Deefgea piscis (Prokaryotes > Bacteria > Betaproteobacteria > Deefgea)
Projected from a reference pathway through KEGG orthologs, so not all of it need apply to this organism.

## Interactions and regulation (reference wiring, genes placed by orthology)
* Key: -> activation, -| inhibition, => induced expression, =| repressed expression, --- binding, -+- dissociation, ..> indirect effect, -/- lost interaction, ... state change.
* HQN60_03170 [acrA]/HQN60_09805 [acrA]/HQN60_13800 [acrA] --- HQN60_03165 [acrB]/HQN60_09800 [acrB]/HQN60_13805 [acrB]
* the complex of HQN60_03170 [acrA]/HQN60_09805 [acrA]/HQN60_13800 [acrA] + HQN60_03165 [acrB]/HQN60_09800 [acrB]/HQN60_13805 [acrB] --- HQN60_07680 [tolC]/HQN60_15910 [tolC]
* lpxA -> KDO2-lipid A

## Genes
* HQN60_00840: hypothetical protein [K13014; EC 3.5.1.-]
* HQN60_04725: phosphoethanolamine--lipid A transferase [K03760; EC 2.7.8.43]
* HQN60_14995: N-acetylmuramoyl-L-alanine amidase [K01448; EC 3.5.1.28]
* HQN60_06570: thiol:disulfide interchange protein DsbA/DsbL [K03673; EC 1.8.4.15]
* HQN60_03320: peptidylprolyl isomerase [K03767; EC 5.2.1.8]
* HQN60_03170: efflux RND transporter periplasmic adaptor subunit [K03585]
* HQN60_09805: efflux RND transporter periplasmic adaptor subunit [K03585]
* HQN60_13800: efflux RND transporter periplasmic adaptor subunit [K03585]
* HQN60_03165: efflux RND transporter permease subunit [K18138]
* HQN60_09800: multidrug efflux RND transporter permease subunit [K18138]
* HQN60_13805: multidrug efflux RND transporter permease subunit [K18138]
* HQN60_07680: TolC family outer membrane protein [K12340]
* HQN60_15910: TolC family protein [K12340]
* lpxA (HQN60_14550): acyl-ACP--UDP-N-acetylglucosamine O-acyltransferase [K00677; EC 2.3.1.129]

Name of this pathway: Cationic antimicrobial peptide (CAMP) resistance - Deefgea piscis
KEGG pathway dee01503
Class: Human Diseases > Drug resistance: antimicrobial
